Organism: Triticum turgidum
Source: MapMan bin assignment (PLAZA 5.0)

N-terminal myristoylation (2):
TRITD3Av1G168760, TRITD3Bv1G146800

Cys-linked prenylation (9):
TRITD5Bv1G163410, TRITD5Av1G172550, TRITD3Av1G020920, TRITD2Av1G292350, TRITD2Bv1G262080, TRITD3Bv1G165400, TRITD3Bv1G025010, TRITD5Bv1G163440, TRITD3Av1G183880

Cys-linked S-acylation (6):
TRITD4Av1G096640, TRITD4Bv1G090440, TRITD6Av1G051440, TRITD6Bv1G063740, TRITD7Av1G266730, TRITD7Bv1G219160

Glycophosphatidylinositol (GPI) anchor addition (53):
TRITD1Av1G018560 TRITD1Av1G048040 TRITD1Av1G151260 TRITD1Av1G186510 TRITD1Bv1G022150 TRITD1Bv1G057120 TRITD1Bv1G140440 TRITD1Bv1G174980 TRITD2Av1G059650 TRITD2Av1G259320 TRITD2Av1G287890 TRITD2Av1G289660 TRITD2Bv1G070090 TRITD2Bv1G222030 TRITD2Bv1G256670 TRITD2Bv1G259010 TRITD3Av1G029250 TRITD3Av1G176970 TRITD3Av1G237700 TRITD3Bv1G033370 TRITD3Bv1G158120 TRITD3Bv1G188020 TRITD3Bv1G227460 TRITD3Bv1G256230 TRITD3Bv1G256260
TRITD3Bv1G256430 TRITD4Av1G153440 TRITD4Bv1G049710 TRITD4Bv1G183500 TRITD5Av1G029340 TRITD5Av1G051830 TRITD5Av1G092470 TRITD5Av1G196770 TRITD5Av1G210330 TRITD5Av1G238560 TRITD5Av1G254520 TRITD5Bv1G028990 TRITD5Bv1G029000 TRITD5Bv1G047680 TRITD5Bv1G075830 TRITD5Bv1G167460 TRITD5Bv1G189950 TRITD5Bv1G206950 TRITD6Av1G005520 TRITD6Av1G085570 TRITD6Av1G118440 TRITD6Av1G144210 TRITD6Av1G212840 TRITD6Bv1G007860 TRITD6Bv1G089900
TRITD6Bv1G099510 TRITD6Bv1G134070 TRITD7Bv1G194030

MapMan bin: Protein modification > lipidation
Identifier: 18.3
Parent bin: Protein modification
Child terms with annotated genes: Protein modification > lipidation > N-terminal myristoylation (2); Protein modification > lipidation > Cys-linked prenylation (9); Protein modification > lipidation > Cys-linked S-acylation (6); Protein modification > lipidation > glycophosphatidylinositol (GPI) anchor addition (53)
